Receptor: GP9
Organism: Bos taurus

Ligands in cell-cell communication lists:
- VWF (von Willebrand factor (Fragment)): listed by ConnectomeDB2025; inferred from the human pair; PMID 12361948